Cell wall organisation > cellulose > cellulose synthase complex (CSC) > CSC trafficking > regulatory protein (PATROL1)
Punica granatum, MapMan bin assignment (PLAZA 5.0)

Identifier: 21.1.1.3.2
Parent bin: Cell wall organisation > cellulose > cellulose synthase complex (CSC) > CSC trafficking

Genes assigned to this bin (1):
- PGR044G0565
